One subsystem of Hypericibacter-adhaerens (paromita98/RECONSTRUCTION-OF-GENOME-SCALE-METABOLIC-MODEL), a genome-scale metabolic model of Hypericibacter adhaerens: 4 reactions and 3 genes.

1. ATP:sulfate adenylyltransferase, EC 2.7.7.4
   ATP + Sulfate <-> PPi + APS  (cytosol)
   Genes: NZ_CP042582_1_3098062_3096227 and NZ_CP042582_1_3098901_3098113

2. ATP:adenylylsulfate 3'-phosphotransferase, EC 2.7.1.25
   ATP + APS -> H+ + ADP + 3-phosphoadenylylsulfate  (cytosol)
   Genes: NZ_CP042582_1_3098062_3096218

3. ATP:selenate adenylyltransferase, EC 2.7.7.4
   ATP + Selenate -> PPi + H+ + Adenylylselenate  (cytosol)
   Genes: NZ_CP042582_1_3098062_3096227 and NZ_CP042582_1_3098901_3098113

4. ATP:adenylylsulfate 3'-phosphotransferase, EC 2.7.1.25
   ATP + Adenylylselenate -> H+ + ADP + 3'-Phosphoadenylylselenate  (cytosol)
   Genes: NZ_CP042582_1_3098062_3096218

Genes: NZ_CP042582_1_3098062_3096218, NZ_CP042582_1_3098062_3096227, NZ_CP042582_1_3098901_3098113

Subsystem: sulfate activation for sulfonation